Carotenoid biosynthesis in Medicago truncatula
Subsystem of Path2Models BMID000000140520, a genome-scale metabolic model of Medicago truncatula. It holds 41 reactions and 20 genes.
The model assigns no subsystems; reactions are grouped by the KEGG pathway of their KEGG reaction, so a group may be only a fragment of its pathway. Arrows are two-way because the pipeline did not curate directions.

reaction | equation | compartment | EC | gene rule | PMID
abscisate,NADPH:oxygen oxidoreductase (8'-hydroxylating) | H2O + (+)-8'-hydroxyabscisate + NADP(+) <=> H(+) + (+)-abscisate + dioxygen + NADPH | intracellular | 1.14.13.93 | MTR_1g019410 or MTR_4g086130 or MTR_5g025610 or MTR_8g072260 | -
alpha-cryptoxanthin,NADH:oxygen 3-oxidoreductase | H2O + lutein + NAD(+) <=> H(+) + NADH(2-) + alpha-cryptoxanthin + dioxygen | intracellular | 1.14.13.129 | MTR_1g100070 | -
alpha-carotene,hydrogen-donor:oxygen oxidoreductase (3'-hydroxylating) | H2O + alpha-cryptoxanthin + an oxidized electron acceptor <=> alpha-carotene + AH2 + dioxygen | intracellular | 1.14.99.45 | MTR_1g062190 | -
alpha-carotene,NADH:oxygen 3-oxidoreductase | H2O + NAD(+) + zeinoxanthin <=> H(+) + NADH(2-) + alpha-carotene + dioxygen | intracellular | 1.14.13.129 | MTR_1g100070 or MTR_7g079440 | -
carotenoid beta-end group lyase (decyclizing) | delta-carotene <=> alpha-carotene | intracellular | 5.5.1.-, 5.5.1.19 | MTR_7g090150 | -
xanthoxin:NAD+ oxidoreductase | H(+) + NADH(2-) + abscisic aldehyde <=> 2-cis,4-trans-xanthoxin + NAD(+) | intracellular | 1.1.1.288 | MTR_3g020670 | -
9'-cis-Neoxanthin:9-cis-epoxycarotenoid dioxygenase | 2-cis,4-trans-xanthoxin + (3S,5R,6R)-3,5-dihydroxy-6,7-didehydro-5,6-dihydro-12'-apo-beta-caroten-12'-al <=> 9'-cis-neoxanthin + dioxygen | intracellular | 1.13.11.51 | MTR_5g025230 or MTR_5g025250 or MTR_5g025270 | -
9-cis-Violaxanthin:9-cis-epoxycarotenoid dioxygenase | 2-cis,4-trans-xanthoxin + (3S,5R,6S)-5,6-epoxy-3-hydroxy-5,6-dihydro-12'-apo-beta-caroten-12'-al <=> 9-cis-violaxanthin + dioxygen | intracellular | 1.13.11.51 | MTR_5g025230 or MTR_5g025250 or MTR_5g025270 | -
zeaxanthin,NADH:oxygen oxidoreductase | H2O + all-trans-violaxanthin + NAD(+) <=> H(+) + NADH(2-) + dioxygen + antheraxanthin | intracellular | 1.14.13.90 | MTR_142s1020 or MTR_7g116630 | -
violaxanthin:ascorbate oxidoreductase | H2O + L-dehydroascorbate + antheraxanthin <=> ascorbate + all-trans-violaxanthin | intracellular | 1.10.99.3 | MTR_7g116630 or MTR_142s1020 | -
zeaxanthin,NAD(P)H:oxygen oxidoreductase | H2O + NADP(+) + all-trans-violaxanthin <=> H(+) + dioxygen + antheraxanthin + NADPH | intracellular | 1.14.13.90 | MTR_142s1020 or MTR_7g116630 | -
antheraxanthin:ascorbate oxidoreductase | H2O + L-dehydroascorbate + zeaxanthin <=> ascorbate + antheraxanthin | intracellular | 1.10.99.3 | MTR_7g116630 or MTR_142s1020 | -
zeaxanthin,NADH:oxygen oxidoreductase | H2O + antheraxanthin + NAD(+) <=> H(+) + NADH(2-) + dioxygen + zeaxanthin | intracellular | 1.14.13.90 | MTR_142s1020 or MTR_7g116630 | -
zeaxanthin,NADPH:oxygen oxidoreductase | H2O + NADP(+) + antheraxanthin <=> H(+) + dioxygen + zeaxanthin + NADPH | intracellular | 1.14.13.90 | MTR_142s1020 or MTR_7g116630 | -
beta-cryptoxanthin,NADH:oxygen 3'-oxidoreductase | H2O + zeaxanthin + NAD(+) <=> H(+) + NADH(2-) + beta-cryptoxanthin + dioxygen | intracellular | 1.14.13.129 | MTR_1g100070 or MTR_7g079440 | -
beta-carotene,NADH:oxygen 3-oxidoreductase | beta-cryptoxanthin + H2O + NAD(+) <=> H(+) + NADH(2-) + dioxygen + all-trans-beta-carotene | intracellular | 1.14.13.129 | MTR_1g100070 or MTR_7g079440 | -
carotenoid beta-end group lyase (decyclizing) | all-trans-beta-carotene <=> gamma-carotene | intracellular | 5.5.1.19 | MTR_7g090150 | -
carotenoid beta-end group lyase (decyclizing) | lycopene <=> gamma-carotene | intracellular | 5.5.1.19 | MTR_7g090150 | -
echinenone,NADH:oxygen 3'-oxidoreductase | H2O + 3'-hydroxyechinenone + NAD(+) <=> H(+) + NADH(2-) + echinenone + dioxygen | intracellular | 1.14.13.129 | MTR_1g100070 | -
echinenone,NADH:oxygen 3-oxidoreductase | H2O + 3-hydroxyechinenone + NAD(+) <=> H(+) + NADH(2-) + echinenone + dioxygen | intracellular | 1.14.13.129 | MTR_1g100070 | -
canthaxanthin,NADH:oxygen 3-oxidoreductase | H2O + adonirubin + NAD(+) <=> H(+) + NADH(2-) + canthaxanthin + dioxygen | intracellular | 1.14.13.129 | MTR_1g100070 | -
phoenicoxanthin,NADH:oxygen 3'-oxidoreductase | H2O + astaxanthin + NAD(+) <=> H(+) + NADH(2-) + adonirubin + dioxygen | intracellular | 1.14.13.129 | MTR_1g100070 | -
3'-hydroxyechinenone,NADH:oxygen 3-oxidoreductase | H2O + adonixanthin + NAD(+) <=> H(+) + NADH(2-) + 3'-hydroxyechinenone + dioxygen | intracellular | 1.14.13.129 | MTR_1g100070 | -
3-hydroxyechinenone,NADH:oxygen 3'-oxidoreductase | H2O + adonixanthin + NAD(+) <=> H(+) + NADH(2-) + dioxygen + 3-hydroxyechinenone | intracellular | 1.14.13.129 | MTR_1g100070 | -
Zeinoxanthin,hydrogen-donor:oxygen oxidoreductase (3'-hydroxylating) | H2O + lutein + an oxidized electron acceptor <=> AH2 + dioxygen + zeinoxanthin | intracellular | 1.14.99.45 | MTR_1g062190 | -
Neurosporene, hydrogen-donor:oxygen oxidoreductase | 2 H2O + lycopene + an oxidized electron acceptor <=> AH2 + dioxygen + neurosporene | intracellular | 1.3.5.6, 1.3.99.26, 1.3.99.30, 1.3.99.31 | MTR_1g081290 | -
zeta-Carotene, hydrogen-donor:oxygen oxidoreductase | 2 H2O + an oxidized electron acceptor + neurosporene <=> all-trans-zeta-carotene + AH2 + dioxygen | intracellular | 1.3.5.6, 1.3.99.26, 1.3.99.28, 1.3.99.30, 1.3.99.31 | MTR_1g081290 | -
15-cis-phytoene:acceptor oxidoreductase | all-trans-zeta-carotene + AH2 <=> all-trans-phytofluene + an oxidized electron acceptor | intracellular | 1.3.5.5, 1.3.99.-, 1.3.99.28, 1.3.99.29, 1.3.99.30, 1.3.99.31 | MTR_3g084830 | -
15-cis-phytoene:plastoquinone oxidoreductase | all-trans-phytofluene + AH2 <=> all-trans-phytoene + an oxidized electron acceptor | intracellular | 1.3.5.5 | MTR_3g084830 | -
prephytoene diphosphate:geranylgeranyl-diphosphate geranylgeranyltransferase | diphosphate(3-) + all-trans-phytoene <=> (1R,2R,3R)-prephytoene diphosphate | intracellular | 2.5.1.32, 2.5.1.99 | MTR_3g083630 or MTR_5g076620 | -
prephytoene diphosphate:geranylgeranyl-diphosphate geranylgeranyltransferase | diphosphate(3-) + 15-cis-phytoene <=> (1R,2R,3R)-prephytoene diphosphate | intracellular | 2.5.1.32 | MTR_3g083630 or MTR_5g076620 | -
Geranylgeranyl-diphosphate:geranylgeranyl-diphosphate geranylgeranyltransferase | 2 Geranylgeranyl diphosphate <=> diphosphate(3-) + (1R,2R,3R)-prephytoene diphosphate | intracellular | 2.5.1.32, 2.5.1.99 | MTR_3g083630 or MTR_5g076620 | -
farnesyl-diphosphate:farnesyl-diphosphate farnesyltransferase | 2 Farnesyl diphosphate <=> diphosphate(3-) + presqualene diphosphate | intracellular | 2.5.1.-, 2.5.1.103, 2.5.1.21, 2.5.1.96 | MTR_4g071520 | -
carotenoid beta-end group lyase (decyclizing) | neurosporene <=> beta-zeacarotene | intracellular | 5.5.1.-, 5.5.1.19 | MTR_7g090150 | -
carotenoid beta-end group lyase (decyclizing) | beta-zeacarotene <=> 7,8-Dihydro-beta-carotene | intracellular | 5.5.1.19 | MTR_7g090150 | -
carotenoid psi-end group lyase (decyclizing) | lycopene <=> delta-carotene | intracellular | 5.5.1.18 | MTR_2g040060 | -
carotenoid psi-end group lyase (decyclizing) | delta-carotene <=> epsilon-carotene | intracellular | 5.5.1.18 | MTR_2g040060 | -
9,9'-dicis-zeta-carotene:quinone oxidoreductase | a quinone + 9,9'-di-cis-zeta-carotene <=> a quinol + 7,9,9'-tri-cis-neurosporene | intracellular | 1.3.5.6 | MTR_1g081290 | -
7,9,9'-tricis-neurosporene:quinone oxidoreductase | a quinone + 7,9,9'-tri-cis-neurosporene <=> 7,7',9,9'-tetra-cis-lycopene + a quinol | intracellular | 1.3.5.6 | MTR_1g081290 | -
15-cis-phytoene:plastoquinone oxidoreductase | 15-cis-phytoene + Plastoquinone <=> 15,9'-di-cis-phytofluene + Plastoquinol | intracellular | 1.3.5.5 | MTR_3g084830 | -
15,9'-dicis-phytofluene:plastoquinone oxidoreductase | 9,9',15-tri-cis-zeta-carotene + Plastoquinol <=> 15,9'-di-cis-phytofluene + Plastoquinone | intracellular | 1.3.5.5 | MTR_3g084830 | -